Organism: Solanum lycopersicum
Source: MapMan bin assignment (MapMan store resource 539)

Genes assigned to this bin (5):
LOC101246152, LOC101248450, LOC101259184, LOC101264234, LOC101264438

MapMan bin: Vesicle trafficking > multi-pathway trafficking regulation > target membrane fusion > SNARE membrane fusion complexes > Qa-type SNARE components > SYP2-group component
Identifier: 22.5.3.1.1.2
Parent bin: Vesicle trafficking > multi-pathway trafficking regulation > target membrane fusion > SNARE membrane fusion complexes > Qa-type SNARE components
